Dimethylallyl diphosphate biosynthesis in Vibrio aquimaris

Class: Isoprenoid biosynthesis. Proteins placed by automatic annotation (unreviewed entries).

Sub-pathway: dimethylallyl diphosphate from (2E)-4-hydroxy-3-methylbutenyl diphosphate
Step 1 of 1: 4-hydroxy-3-methylbut-2-enyl diphosphate reductase (EC 1.17.7.4). Genes: ispH (FIV01_02670, A0A5P9CGA9)
  isopentenyl diphosphate + 2 oxidized [2Fe-2S]-[ferredoxin] + H2O = (2E)-4-hydroxy-3-methylbut-2-enyl diphosphate + 2 reduced [2Fe-2S]-[ferredoxin] + 2 H(+) [RHEA:24488]
  dimethylallyl diphosphate + 2 oxidized [2Fe-2S]-[ferredoxin] + H2O = (2E)-4-hydroxy-3-methylbut-2-enyl diphosphate + 2 reduced [2Fe-2S]-[ferredoxin] + 2 H(+) [RHEA:24825]
